Homologous recombination - Leucobacter tenebrionis
KEGG pathway ltn03440
Organism: Leucobacter tenebrionis (Prokaryotes > Bacteria > Actinomycetota > Leucobacter)
Derived from the reference map by orthology, which does not show that the pathway is active here.
Class: Genetic Information Processing > Replication and repair

Homologous recombination (HR) is essential for the accurate repair of DNA double-strand breaks (DSBs), potentially lethal lesions. HR takes place in the late S-G2 phase of the cell cycle and involves the generation of a single-stranded region of DNA, followed by strand invasion, formation of a Holliday junction, DNA synthesis using the intact strand as a template, branch migration and resolution. It is investigated that RecA/Rad51 family proteins play a central role. The breast cancer susceptibility protein Brca2 and the RecQ helicase BLM (Bloom syndrome mutated) are tumor suppressors that maintain genome integrity, at least in part, through HR.

Genes:
  ssb (KVY00_09250): single-stranded DNA-binding protein [K03111]
  KVY00_11840: single-stranded DNA-binding protein [K03111]
  ssb (KVY00_15350): single-stranded DNA-binding protein [K03111]
  recF (KVY00_09340): DNA replication/repair protein RecF [K03629]
  recO (KVY00_00975): DNA repair protein RecO [K03584]
  recR (KVY00_06350): recombination mediator RecR [K06187]
  recA (KVY00_03810): recombinase RecA [K03553]
  polA (KVY00_00025): DNA polymerase I [K02335; EC 2.7.7.7]
  ruvA (KVY00_01750): Holliday junction branch migration protein RuvA [K03550]
  ruvB (KVY00_01745): Holliday junction branch migration DNA helicase RuvB [K03551; EC 5.6.2.4]
  ruvC (KVY00_00985): crossover junction endodeoxyribonuclease RuvC [K01159; EC 3.1.21.10]
  KVY00_02280: ATP-dependent DNA helicase RecG [K03655; EC 5.6.2.4]
  dnaE (KVY00_15335): DNA polymerase III subunit alpha [K02337; EC 2.7.7.7]
  dnaN (KVY00_09335): DNA polymerase III subunit beta [K02338; EC 2.7.7.7]
  KVY00_06355: DNA polymerase III subunit gamma and tau [K02343; EC 2.7.7.7]
  holA (KVY00_01840): DNA polymerase III subunit delta [K02340; EC 2.7.7.7]
  KVY00_10295: DNA polymerase III subunit delta' [K02341; EC 2.7.7.7]
  KVY00_00590: 3'-5' exonuclease [K02342; EC 2.7.7.7]
  KVY00_13045: 3'-5' exonuclease [K02342; EC 2.7.7.7]
  KVY00_14600: hypothetical protein [K02342; EC 2.7.7.7]
  KVY00_15390: hypothetical protein [K04066; EC 5.6.2.4]
